Carbohydrate metabolism > starch metabolism > biosynthesis > ISA1-ISA2 isoamylase-type starch debranching complex > component ISA2
Aegilops tauschii, MapMan bin assignment (PLAZA 5.0)

Identifier: 3.2.2.6.2
Parent bin: Carbohydrate metabolism > starch metabolism > biosynthesis > ISA1-ISA2 isoamylase-type starch debranching complex

Genes assigned to this bin (1):
- AET1Gv20601800
